CDP-diacylglycerol biosynthesis in Candidatus Kinetoplastidibacterium crithidiae TCC036E

Class: Phospholipid metabolism. Proteins placed by automatic annotation (unreviewed entries).

Sub-pathway: CDP-diacylglycerol from sn-glycerol 3-phosphate
Step 3 of 3: phosphatidate cytidylyltransferase (EC 2.7.7.41). Genes: CDEE_0585 (M1L4H0)
  a 1,2-diacyl-sn-glycero-3-phosphate + CTP + H(+) = a CDP-1,2-diacyl-sn-glycerol + diphosphate [RHEA:16229]
